RNA biosynthesis > transcriptional regulation > transcription factor (EIL)
Calamus simplicifolius, MapMan bin assignment (PLAZA 5.0)

Identifier: 15.5.11
Parent bin: RNA biosynthesis > transcriptional regulation

Genes assigned to this bin (5):
CALSI_Maker00016844, CALSI_Maker00040708, CALSI_Maker00045966, CALSI_Maker00037298, CALSI_Maker00005059
